# AP3 targets

Organism: Arabidopsis thaliana
Source: PlantRegMap

Targets from ChIP-seq or literature (15):
SEN1, CRC, NAP, GNC, HXK1, MSS1, CGA1, AP3, XTH24, SAG13, PUP18, SUP, MEE14, PI, AP1

Transcription factor gene: AT3G54340
